Prostaglandin biosynthesis in Chinchilla lanigera

Class: Lipid metabolism. Proteins placed by automatic annotation (unreviewed entries).

Member: prostaglandin-E synthase (EC 5.3.99.3). Genes: Ptges3 (A0A8C2VWT7)
  prostaglandin H2 = prostaglandin E2 [RHEA:12893]
Member: prostaglandin-E synthase (EC 5.3.99.3). Genes: PTGES2 (A0A8C2VTF7)
  prostaglandin H2 = prostaglandin E2 [RHEA:12893]
  prostaglandin H2 = (12S)-hydroxy-(5Z,8E,10E)-heptadecatrienoate + malonaldehyde [RHEA:48644]
Member: prostaglandin-endoperoxide synthase (EC 1.14.99.1). Genes: PTGS1 (A0A8C2VJ75)
  (9Z,12Z)-octadecadienoate + AH2 + O2 = (13S)-hydroxy-(9Z,11E)-octadecadienoate + A + H2O [RHEA:75451]
  (9Z,12Z)-octadecadienoate + AH2 + O2 = (13R)-hydroxy-(9Z,11E)-octadecadienoate + A + H2O [RHEA:75455]
  (5Z,8Z,11Z,14Z)-eicosatetraenoate + AH2 + 2 O2 = prostaglandin H2 + A + H2O [RHEA:23728]
  (9Z,12Z)-octadecadienoate + AH2 + O2 = (9S)-hydroxy-(10E,12Z)-octadecadienoate + A + H2O [RHEA:75459]
  (9Z,12Z)-octadecadienoate + AH2 + O2 = (9R)-hydroxy-(10E,12Z)-octadecadienoate + A + H2O [RHEA:75447]
  (5Z,8Z,11Z,14Z)-eicosatetraenoate + 2 O2 = prostaglandin G2 [RHEA:42596]
  prostaglandin G2 + AH2 = prostaglandin H2 + A + H2O [RHEA:42600]
